A KEGG organism pathway
Organism: Bombus impatiens (common eastern bumble bee) (Eukaryotes > Animals > Insects > Hymenoptera)
The steps and any description are KEGG's general ones. This genome's genes are matched to them by orthology.

Reaction sequence 1:
1) trans,trans-Farnesyl diphosphate => (2E,6E)-Farnesol. trans,trans-Farnesyl diphosphate + 2 H2O <=> (2E,6E)-Farnesol + 2 Orthophosphate (R08144, EC 3.1.3.-). Catalysed by farnesyl diphosphate phosphatase: 100741338.
2) (2E,6E)-Farnesol => 2-trans,6-trans-Farnesal. (2E,6E)-Farnesol + NADP+ <=> 2-trans,6-trans-Farnesal + NADPH + H+ (R03264, EC 1.1.1.216). Catalysed by NADP+-dependent farnesol dehydrogenase: 100741907, 100742025, 100743402, 100747182, 100747302, 100748185.
3) 2-trans,6-trans-Farnesal => Farnesoic acid. 2-trans,6-trans-Farnesal + NAD+ + H2O <=> Farnesoic acid + NADH + H+ (R08146, EC 1.2.1.3). Catalysed by aldehyde dehydrogenase (NAD+): Aldh (100741713), 100743044.
4) Farnesoic acid => Methyl farnesoate. Farnesoic acid + S-Adenosyl-L-methionine <=> Methyl farnesoate + S-Adenosyl-L-homocysteine (R08147, EC 2.1.1.325). Catalysed by juvenile hormone-III synthase: jhamt (100748241).
5) Methyl farnesoate => Juvenile hormone III. Methyl farnesoate + [Reduced NADPH---hemoprotein reductase] + Oxygen <=> Juvenile hormone III + [Oxidized NADPH---hemoprotein reductase] + H2O (R08148, EC 1.14.14.127). Catalysed by methyl farnesoate epoxidase / farnesoate epoxidase: 100741407.
6) From the product of step 3: Farnesoic acid => Juvenile hormone III acid. Farnesoic acid + [Reduced NADPH---hemoprotein reductase] + Oxygen <=> Juvenile hormone III acid + [Oxidized NADPH---hemoprotein reductase] + H2O (R10925, EC 1.14.14.128). Catalysed by methyl farnesoate epoxidase / farnesoate epoxidase: 100741407.
7) Juvenile hormone III acid => Juvenile hormone III. Juvenile hormone III acid + S-Adenosyl-L-methionine <=> Juvenile hormone III + S-Adenosyl-L-homocysteine (R08151, EC 2.1.1.325). Catalysed by juvenile hormone-III synthase: jhamt.

Reaction sequence 2:
1) 2,22,25-Trideoxyecdysone <=> 2,22-Dideoxyecdysone (R08133, EC 1.14.-.-). Catalysed by ecdysteroid 25-hydroxylase: phtm (105681831).
2) 2,22-Dideoxyecdysone => 2-Deoxyecdysone. 2,22-Dideoxyecdysone + Oxygen + 2 Reduced adrenal ferredoxin + 2 H+ <=> 2-Deoxyecdysone + 2 Oxidized adrenal ferredoxin + H2O (R08134, EC 1.14.15.44). Catalysed by 3-dehydro-2,22-dideoxyecdysone 22-hydroxylase: dib (100746153).
3) 2-Deoxyecdysone <=> Ecdysone (R08135, EC 1.14.-.-). Catalysed by ecdysteroid 2-hydroxylase: sad (100743334).
4) Ecdysone => 20-Hydroxyecdysone. Ecdysone + Reduced acceptor + Oxygen <=> 20-Hydroxyecdysone + Acceptor + H2O (R02374, EC 1.14.99.22). Catalysed by ecdysone 20-monooxygenase: shd (100742793).

Further reactions:
Juvenile hormone III acid => (10S)-Juvenile hormone III acid diol. Juvenile hormone III acid + H2O <=> (10S)-Juvenile hormone III acid diol (R08152). Catalysed by juvenile hormone epoxide hydrolase: 100746259.
Juvenile hormone III => (10S)-Juvenile hormone III diol. Juvenile hormone III + H2O <=> (10S)-Juvenile hormone III diol (R08153). Catalysed by juvenile hormone epoxide hydrolase: 100746259.
20-Hydroxyecdysone <=> 20,26-Dihydroxyecdysone (R08143, EC 1.14.-.-). Catalysed by 26-hydroxylase: Cyp18a1 (100741121).
Cholesterol => 7-Dehydrocholesterol. Cholesterol + Oxygen + NADH + H+ <=> 7-Dehydrocholesterol + NAD+ + 2 H2O (R11007, EC 1.14.19.21). Catalysed by cholesterol 7-desaturase: nvd (100745011).
7-Dehydrocholesterol <=> 14alpha-Hydroxy-5beta-cholest-7-ene-3,6-dione (R08132). Catalysed by cytochrome P450 family 307 subfamily A: 100746080.
14alpha-Hydroxy-5beta-cholest-7-ene-3,6-dione <=> 2,22-Dideoxy-3-dehydroecdysone (R08136, EC 1.14.-.-). Catalysed by ecdysteroid 25-hydroxylase: phtm.
2,22-Dideoxy-3-dehydroecdysone => 3-Dehydro-2-deoxyecdysone. 2,22-Dideoxy-3-dehydroecdysone + Oxygen + 2 Reduced adrenal ferredoxin + 2 H+ <=> 3-Dehydro-2-deoxyecdysone + 2 Oxidized adrenal ferredoxin + H2O (R08138, EC 1.14.15.44). Catalysed by 3-dehydro-2,22-dideoxyecdysone 22-hydroxylase: dib.
3-Dehydro-2-deoxyecdysone <=> 3-Dehydroecdysone (R08139, EC 1.14.-.-). Catalysed by ecdysteroid 2-hydroxylase: sad.
Cholesterol => 7-Dehydrocholesterol. Cholesterol + Oxygen + NADPH + H+ <=> 7-Dehydrocholesterol + NADP+ + 2 H2O (R11008, EC 1.14.19.21). Catalysed by cholesterol 7-desaturase: nvd.

Name of this pathway: Insect hormone biosynthesis - Bombus impatiens (common eastern bumble bee)
KEGG pathway bim00981
Class: Metabolism > Metabolism of terpenoids and polyketides

Modules complete in this genome:
Molting hormone biosynthesis, insects, 2,22,25-trideoxyecdysone => ecdysone => 20-hydroxyecdysone (M01013)
Juvenile hormone biosynthesis, insects, farnesyl-PP => juvenile hormone III (M01047)
